L-tyrosine biosynthesis in Peterkaempfera bronchialis

Class: Amino-acid biosynthesis. Proteins placed by automatic annotation (unreviewed entries).

Sub-pathway: (4-hydroxyphenyl)pyruvate from prephenate (NAD(+) route)
Step 1 of 1: prephenate dehydrogenase (EC 1.3.1.12). Genes: C7M71_024720 (A0A345T2B8)
  prephenate + NAD(+) = 3-(4-hydroxyphenyl)pyruvate + CO2 + NADH [RHEA:13869]
